Cell wall organisation > cellulose > cellulose synthase complex (CSC) > microtubule-dependent CSC insertion > microtubule-interacting protein (CC)
Allium sativum, MapMan bin assignment (PLAZA 5.0)

Identifier: 21.1.1.4.1
Parent bin: Cell wall organisation > cellulose > cellulose synthase complex (CSC) > microtubule-dependent CSC insertion

Genes assigned to this bin (1):
- Asa6G01054
